Oxidative phosphorylation in Balaenoptera acutorostrata

Class: Energy metabolism. Proteins placed by automatic annotation (unreviewed entries).

Member: cytochrome-c oxidase (EC 7.1.1.9). Genes: COI (W8D0D7)
  4 Fe(II)-[cytochrome c] + O2 + 8 H(+)(in) = 4 Fe(III)-[cytochrome c] + 2 H2O + 4 H(+)(out) [RHEA:11436]
Other members. Genes: LOC103015443 (A0A383ZC80), LOC103011737 (A0A384A0B2), LOC103008559 (A0A384A9V9), LOC103006136 (A0A384AGS8), LOC103001251 (A0A384ASY9), LOC103013789 (A0A384B0K5), LOC103019629 (A0A384B110), LOC103003865 (A0A384BDE8), LOC114236522 (A0A452CA05), LOC114236623 (A0A452CB23), LOC114238518 (A0A452CKI7), LOC114239137 (A0A452CPD2)
